Organism: Tepidiphilus thermophilus. Proteins placed by automatic annotation (unreviewed entries).

Member: aconitate hydratase (EC 4.2.1.3); 2-methylisocitrate dehydratase (EC 4.2.1.99). Genes: Ga0061068_101355 (A0A0K6IQN3)
  citrate = D-threo-isocitrate [RHEA:10336]
  (2S,3R)-3-hydroxybutane-1,2,3-tricarboxylate = 2-methyl-cis-aconitate + H2O [RHEA:17941]

Pathway: propanoate degradation (organic acid metabolism) in Tepidiphilus thermophilus.
